Pyrimidine catabolism in Streptococcus infantarius subsp infantarius CJ18
Subsystem of AGORA2 Streptococcus infantarius subsp infantarius CJ18, a genome-scale metabolic model of Streptococcus infantarius subsp infantarius CJ18, version 2.01. It holds 10 reactions and 13 genes.

1. ATP:2-deoxy-5-hydroxymethylcytidine-5-diphosphate phosphotransferase (2DOHMC5DPT)
   2-Deoxy-5-hydroxymethylcytidine-5-diphosphate + ATP <=> 2-Deoxy-5-hydroxymethylcytidine-5-triphosphate + ADP  (cytosol)
   Genes: WP_014334976.1

2. Cytidine Deaminase (CYTD), EC 3.5.4.5
   Cytidine + Water + proton => Ammonium + Uridine  (cytosol)
   Genes: WP_014334516.1 or SINF_RS02890
   Rhea 16072; KEGG R01878; MetaNetX MNXR97039

3. Pyrimidine-Nucleoside Phosphorylase (Uracil) (PYNP2r), EC 2.4.2.2, 2.4.2.3
   hydrogenphosphate + Uridine <=> alpha-D-Ribose 1-phosphate + uracil  (cytosol)
   Genes: SINF_RS02530
   Rhea 24391; KEGG R01876; MetaNetX MNXR103377

4. dCMP deaminase irreversible (DCMPDAi)
   dCMP + Water + proton => dUMP + Ammonium  (cytosol)
   Genes: SINF_RS08410

5. dCTP aminohydrolase (dUMP-forming) (DCTPAH)
   dCTP + 2 Water => dUMP + Ammonium + Diphosphate  (cytosol)
   Genes: WP_014334516.1
   MetaNetX MNXR93919

6. Deoxycytidine Deaminase (DCYTD), EC 3.5.4.5
   Deoxycytidine + Water + proton => Deoxyuridine + Ammonium  (cytosol)
   Genes: WP_014334516.1 or SINF_RS02890
   Rhea 13436; KEGG R02485; MetaNetX MNXR97207

7. NAD dependent dihydoorotic acid dehydrogenase (DHORDnad)
   (S)-dihydroorotate + Nicotinamide adenine dinucleotide => proton + Nicotinamide adenine dinucleotide - reduced + Orotate  (cytosol)
   Genes: 1069533.5.757_10.peg or 1069533.5.758_11.peg

8. DUTP Diphosphatase (DUTPDP), EC 3.6.1.-, 3.6.1.23, 3.6.1.9
   dUTP + Water => dUMP + proton + Diphosphate  (cytosol)
   Genes: (I6H76_RS06440 [WP_006531763.1] or SINF_RS09440) or (I6H76_RS04085 [WP_006530959.1] or SINF_RS01715)
   Rhea 10251; KEGG R02100; MetaNetX MNXR97822

9. 5, 6-Dihydrouracil:NAD+ Oxidoreductase (r0236), EC 1.3.1.1
   5,6-dihydrouracil + Nicotinamide adenine dinucleotide => proton + Nicotinamide adenine dinucleotide - reduced + uracil  (cytosol)
   Genes: SINF_RS06180 or WP_014334914.1
   MetaNetX MNXR5810

10. 5, 6-Dihydrothymine:NAD+ Oxidoreductase (r0330), EC 1.3.1.1
   proton + Nicotinamide adenine dinucleotide - reduced + Thymine => 5,6-dihydrothymine + Nicotinamide adenine dinucleotide  (cytosol)
   Genes: SINF_RS06180 or WP_014334914.1
   KEGG R01414; MetaNetX MNXR105323

Genes: WP_014334976.1, WP_014334516.1, SINF_RS02890, SINF_RS08410, 1069533.5.757_10.peg, 1069533.5.758_11.peg, I6H76_RS06440, SINF_RS09440, I6H76_RS04085, SINF_RS01715, SINF_RS02530, SINF_RS06180, WP_014334914.1